Proline biosynthesis in Bradyrhizobium japonicum USDA 6

Genome GCF_000284375.1 (Alphaproteobacteria); 4 of 4 orthologous groups present.

- ProB, Glutamate 5-kinase (COG0263; EC 2.7.2.11): BJ6T_RS01875 (WP_028169669.1, 373 aa)
  L-glutamate + ATP = L-glutamyl 5-phosphate + ADP
- ProA, Gamma-glutamyl phosphate reductase (COG0014; EC 1.2.1.41): BJ6T_RS01880 (WP_014490592.1, 431 aa)
  L-glutamate 5-semialdehyde + phosphate + NADP(+) = L-glutamyl 5-phosphate + NADPH + H(+)
- ProC, Pyrroline-5-carboxylate reductase (COG0345; EC 1.5.1.2): BJ6T_RS08960 (WP_028169833.1, 278 aa)
  (1) L-proline + NAD(+) = (S)-1-pyrroline-5-carboxylate + NADH + 2 H(+). (2) L-proline + NADP(+) = (S)-1-pyrroline-5-carboxylate + NADPH + 2 H(+)
- OCDMu, Ornithine cyclodeaminase (COG2423; EC 4.3.1.12): BJ6T_RS31655 (WP_014496640.1, 313 aa)
  L-ornithine = L-proline + NH4(+)
